Glycine biosynthesis in Flintibacter hominis

Class: Amino-acid biosynthesis. Proteins placed by automatic annotation (unreviewed entries).

Sub-pathway: glycine from L-serine
Step 1 of 1: glycine hydroxymethyltransferase (EC 2.1.2.1). Genes: glyA (H8S11_02920, A0A8J6J8U6)
  (6R)-5,10-methylene-5,6,7,8-tetrahydrofolate + glycine + H2O = (6S)-5,6,7,8-tetrahydrofolate + L-serine [RHEA:15481]
